Phenylalanine metabolism - Phycicoccus endophyticus
KEGG pathway pei00360
Organism: Phycicoccus endophyticus (Prokaryotes > Bacteria > Actinomycetota > Phycicoccus)
Genes are placed on KEGG's reference pathway by orthology. The organism may not use every step.
Class: Metabolism > Amino acid metabolism

Reactions
- trans-Cinnamate => cis-3-(3-Carboxyethenyl)-3,5-cyclohexadiene-1,2-diol. trans-Cinnamate + Oxygen + NADH + H+ <=> cis-3-(3-Carboxyethenyl)-3,5-cyclohexadiene-1,2-diol + NAD+ (R06783, EC 1.14.12.19). Catalysed by 3-phenylpropionate/trans-cinnamate dioxygenase ferredoxin component: H9L10_05610.
- 2-Hydroxy-2,4-pentadienoate => 4-Hydroxy-2-oxopentanoate. 2-Hydroxy-2,4-pentadienoate + H2O <=> 4-Hydroxy-2-oxopentanoate (R02601, EC 4.2.1.80). Catalysed by 2-keto-4-pentenoate hydratase: H9L10_13705.
- 4-Hydroxy-2-oxopentanoate => Acetaldehyde. Acetaldehyde + Pyruvate <=> 4-Hydroxy-2-oxopentanoate (R00750, EC 4.1.3.39). Catalysed by 4-hydroxy 2-oxovalerate aldolase: dmpG (H9L10_13715).
- 5-Carboxy-2-pentenoyl-CoA => (3S)-3-Hydroxyadipyl-CoA. 5-Carboxy-2-pentenoyl-CoA + H2O <=> (3S)-3-Hydroxyadipyl-CoA (R06942, EC 4.2.1.17). Catalysed by enoyl-CoA hydratase: H9L10_08505.
- (3S)-3-Hydroxyadipyl-CoA => 3-Oxoadipyl-CoA. (3S)-3-Hydroxyadipyl-CoA + NAD+ <=> 3-Oxoadipyl-CoA + NADH + H+ (R06941, EC 1.1.1.157). Catalysed by 3-hydroxybutyryl-CoA dehydrogenase: H9L10_08665.
- Phenylpropanoate => cis-3-(Carboxy-ethyl)-3,5-cyclo-hexadiene-1,2-diol. Phenylpropanoate + Oxygen + NADH + H+ <=> cis-3-(Carboxy-ethyl)-3,5-cyclo-hexadiene-1,2-diol + NAD+ (R06782, EC 1.14.12.19). Catalysed by 3-phenylpropionate/trans-cinnamate dioxygenase ferredoxin component: H9L10_05610.
- Phenylpyruvate <=> L-Phenylalanine. L-Phenylalanine + 2-Oxoglutarate <=> Phenylpyruvate + L-Glutamate (R00694, EC 2.6.1.1, 2.6.1.9). Catalysed by aspartate aminotransferase: H9L10_00455; histidinol-phosphate aminotransferase: H9L10_03855, H9L10_04820, hisC (H9L10_14675).
- Phenylpyruvate => 2-Hydroxyphenylacetate. Phenylpyruvate + Oxygen <=> 2-Hydroxyphenylacetate + CO2 (R01372, EC 1.13.11.27). Catalysed by 4-hydroxyphenylpyruvate dioxygenase: hppD (H9L10_03125).
- L-Phenylalanine => 2-Phenylacetamide. L-Phenylalanine + Oxygen <=> 2-Phenylacetamide + CO2 (R00698, EC 1.11.1.21). Catalysed by catalase-peroxidase: katG (H9L10_07590).
- L-Phenylalanine => Phenethylamine. L-Phenylalanine <=> Phenethylamine + CO2 (R00699, EC 4.1.1.28). Catalysed by aromatic-L-amino-acid/L-tryptophan decarboxylase: H9L10_04020.
- L-Phenylalanine => L-Tyrosine. Tetrahydrobiopterin + L-Phenylalanine + Oxygen <=> Dihydrobiopterin + L-Tyrosine + H2O (R01795, EC 1.14.16.1). Catalysed by phenylalanine-4-hydroxylase: H9L10_11410.
